RNA biosynthesis > RNA polymerase II-dependent transcription > transcription co-activation > MEDIATOR complex > head module > component MED22
Aegilops tauschii, MapMan bin assignment (PLAZA 5.0)

Identifier: 15.3.4.4.1.8
Parent bin: RNA biosynthesis > RNA polymerase II-dependent transcription > transcription co-activation > MEDIATOR complex > head module

Genes assigned to this bin (1):
- AET3Gv20086200
